[NiFe] hydrogenase maturation in Acetomicrobium thermoterrenum DSM 13490

Class: Protein modification. Proteins placed by automatic annotation (unreviewed entries).

Member. Genes: SAMN03080603_01520 (A0A1H3GJH2)
  C-terminal L-cysteinyl-[HypE protein] + carbamoyl phosphate + ATP + H2O = C-terminal S-carboxamide-L-cysteinyl-[HypE protein] + AMP + phosphate + diphosphate + H(+) [RHEA:55636]
